L-valine degradation in Pseudochelatococcus contaminans

Class: Amino-acid degradation. Proteins placed by automatic annotation (unreviewed entries).

Member: 3-hydroxyisobutyrate dehydrogenase (EC 1.1.1.31). Genes: FHS81_001472 (A0A7W6EGG1)
  3-hydroxy-2-methylpropanoate + NAD(+) = 2-methyl-3-oxopropanoate + NADH + H(+) [RHEA:17681]
